Chromatin organisation > nucleosome remodeling > CHD chromatin remodeling activities
Oryza sativa ssp. indica, MapMan bin assignment (PLAZA 5.0)

Identifier: 12.4.7
Parent bin: Chromatin organisation > nucleosome remodeling
Child terms with annotated genes: Chromatin organisation > nucleosome remodeling > CHD chromatin remodeling activities > CHD1-type chromatin remodeling factor (CHR5) (1); Chromatin organisation > nucleosome remodeling > CHD chromatin remodeling activities > CHD3-type chromatin remodeling factor (PKL/PKR) (2)

Chromatin organisation > nucleosome remodeling > CHD chromatin remodeling activities > CHD1-type chromatin remodeling factor (CHR5) (1):
- OsR498G0714894000.01

Chromatin organisation > nucleosome remodeling > CHD chromatin remodeling activities > CHD3-type chromatin remodeling factor (PKL/PKR) (2):
OsR498G0714357200.01, OsR498G0611733400.01
